SNARE interactions in vesicular transport - Cottoperca gobio
KEGG pathway cgob04130
Organism: Cottoperca gobio (Eukaryotes > Animals > Fishes > other Teleostei)
The steps and any description are KEGG's general ones. This genome's genes are matched to them by orthology.
Class: Genetic Information Processing > Folding, sorting and degradation

Interactions and regulation (reference wiring, genes placed by orthology)
  Key: -> activation, -| inhibition, => induced expression, =| repressed expression, --- binding, -+- dissociation, ..> indirect effect, -/- lost interaction, ... state change.
  vamp2 group (vamp2, vamp3, 115005682 [VAMP1], 115005690 [VAMP1], 115015742 [VAMP2]) -> the complex of snap23.1 + stx1a group (stx1a, stx3a, stx2b, stx3b, stx4, 115005088 [STX1B_2_3], 115016907 [STX1B_2_3])
  vamp4 -> the complex of snap23.1 + stx1a group
  vamp4 -> the complex of stx16 + stx6 + vti1a/vti1b
  ykt6 -> the complex of vti1a/vti1b + stx8 + stx7l
  bet1l/bet1 -> the complex of sec22bb/sec22ba + gosr2 + stx5a
  sec22bb/sec22ba -> the complex of bnip1a/bnip1b + use1 + stx18

Genes
  stx1a (115017846): syntaxin-1A isoform X1 [K04560]
  115005088: syntaxin-1B [K08486]
  stx3a (115006806): syntaxin-3-like [K08486]
  stx2b (115013037): syntaxin-2-like isoform X1 [K08486]
  stx3b (115014516): syntaxin-3-like isoform X1 [K08486]
  115016907: syntaxin-2-like isoform X1 [K08486]
  stx11b.1 (115003545): syntaxin-11-like [K08487]
  115003612: syntaxin-11-like [K08487]
  stx11a (115004931): syntaxin-11-like [K08487]
  stx19 (115026538): syntaxin-19 [K08487]
  stx7l (115003999): LOW QUALITY PROTEIN: syntaxin-7-like [K08488]
  stx16 (115008164): syntaxin-16 isoform X1 [K08489]
  stx5a (115014951): syntaxin-5 isoform X1 [K08490]
  stx17 (115021107): syntaxin-17 [K08491]
  stx18 (115008078): syntaxin-18 isoform X1 [K08492]
  vti1a (115025070): vesicle transport through interaction with t-SNAREs homolog 1A isoform X1 [K08493]
  vti1b (115027492): vesicle transport through interaction with t-SNAREs homolog 1B [K08493]
  gosr1 (115017690): Golgi SNAP receptor complex member 1 isoform X1 [K08495]
  115019188: Golgi SNAP receptor complex member 1-like [K08495]
  gosr2 (115012054): Golgi SNAP receptor complex member 2 [K08496]
  bnip1a (115014874): vesicle transport protein SEC20-like [K08497]
  bnip1b (115018663): vesicle transport protein SEC20-like [K08497]
  stx6 (115005859): syntaxin-6 [K08498]
  stx8 (115005583): syntaxin-8 isoform X1 [K08501]
  bet1l (115009244): BET1-like protein [K08504]
  bet1 (115015809): BET1 homolog [K08504]
  use1 (115006592): vesicle transport protein USE1 [K08507]
  snap23.1 (115027333): synaptosomal-associated protein 23 isoform X1 [K08508]
  snap29 (115013064): LOW QUALITY PROTEIN: synaptosomal-associated protein 29 [K08509]
  115005682: synaptobrevin-like [K08510]
  115005690: synaptobrevin-like [K08510]
  vamp8 (115013936): vesicle-associated membrane protein 8 [K08512]
  115017238: vesicle-associated membrane protein 8-like isoform X1 [K08512]
  vamp4 (115007403): vesicle-associated membrane protein 4 isoform X1 [K08513]
  vamp5 (115013991): synaptobrevin-like [K08514]
  vamp7 (115014646): vesicle-associated membrane protein 7 isoform X1 [K08515]
  ykt6 (115013986): synaptobrevin homolog YKT6 [K08516]
  sec22bb (115007493): LOW QUALITY PROTEIN: vesicle-trafficking protein SEC22b-B-like [K08517]
  sec22ba (115022066): LOW QUALITY PROTEIN: vesicle-trafficking protein SEC22b-like [K08517]
  stx4 (115024588): LOW QUALITY PROTEIN: syntaxin-4-like [K13502]
  115015742: vesicle-associated membrane protein 1-like [K13504]
  vamp2 (115018880): vesicle-associated membrane protein 2-like [K13504]
  vamp3 (115008270): vesicle-associated membrane protein 3 [K13505]
